D-ribose degradation in Clostridium perfringens ATCC 13124

Class: Carbohydrate metabolism. Proteins placed by automatic annotation (unreviewed entries).

Sub-pathway: D-ribose 5-phosphate from beta-D-ribopyranose
Step 2 of 2: ribokinase (EC 2.7.1.15). Genes: rbsK (CPF_1884, A0A0H2YV88)
  D-ribose + ATP = D-ribose 5-phosphate + ADP + H(+) [RHEA:13697]
